# Trip11
Organism: Mus musculus (translated from human by orthology)
Evidence: text mining, prediction, high-throughput screens or automatic expansion of pathway diagrams; not curated as such by hand
Identifier: E9Q512

Text-mined or predicted regulation:
1. Transcription factors without a cited paper, each regulates transcription of Trip11: Cebpa, E2f1, E2f4, Fos, Foxa1, Gata2, Gata3, Stat1 [PAZAR, DoRothEA confidence D]; Ctcf [ARACNe-GTEx, PAZAR, DoRothEA confidence D]; Ets1 [HOCOMOCO, PAZAR, DoRothEA confidence C]; Sp2 [ReMap, DoRothEA confidence D]